# Cornified envelope formation - Candidatus Ornithobacterium hominis
KEGG pathway ohm04382
Organism: Candidatus Ornithobacterium hominis (Prokaryotes > Bacteria > Bacteroidota > Ornithobacterium)
Genes are placed on KEGG's reference pathway by orthology. The organism may not use every step.
Only part of this genome's gene assignments is listed here.
Class: Organismal Systems > Development and regeneration

[Genes]
hutH (MSHRCOH1_02160): histidine ammonia-lyase [K01745; EC 4.3.1.3]
